# Nonribosomal peptide structures - Streptomyces violaceoruber
KEGG pathway svu01054
Organism: Streptomyces violaceoruber (Prokaryotes > Bacteria > Actinomycetota > Streptomyces)
The steps and any description are KEGG's general ones. This genome's genes are matched to them by orthology.
Class: Metabolism > Metabolism of terpenoids and polyketides

Genes:
* B1H20_31920: hypothetical protein [K16098]
* B1H20_31945: hypothetical protein [K16099]
* B1H20_31905: hypothetical protein [K16100]
* B1H20_31915: hypothetical protein [K16101]
* B1H20_31885: hypothetical protein [K16103]
* B1H20_31900: hypothetical protein [K16104]
* B1H20_31890: ornithine carbamoyltransferase [K16105]
